MapMan bin: Amino acid metabolism > biosynthesis > aspartate family > aspartate-derived amino acids > isoleucine > acetolactate synthase complex > catalytic subunit
Species: Ostreococcus lucimarinus
Database: MapMan bin assignment (Mercator4 X4, Ensembl Plants 39)
Identifier: 4.1.2.2.8.3.1
Parent bin: Amino acid metabolism > biosynthesis > aspartate family > aspartate-derived amino acids > isoleucine > acetolactate synthase complex

Genes assigned to this bin (1):
- OSTLU_51596 (hypothetical protein)
